Metabolic network rhea_DICDI of Dictyostelium discoideum (Social amoeba): one group of reactions.

- phosphoserine transaminase: 2-oxoglutarate + 4-(phosphooxy)-L-threonine <=> (R)-3-hydroxy-2-oxo-4-phosphooxybutanoate + L-glutamate [generic compartment 1]. Genes: serC
- serine--pyruvate transaminase: L-alanine + 3-hydroxypyruvate <=> pyruvate + L-serine [generic compartment 1]. Genes: agxt
- glutamine--phenylpyruvate transaminase: 2-oxoglutaramate + L-phenylalanine <=> L-glutamine + 3-phenylpyruvate [generic compartment 1]. Genes: ccbl
- kynurenine--oxoglutarate transaminase: kynurenate + L-glutamate + H2O <=> 2-oxoglutarate + L-kynurenine [generic compartment 1]. Genes: aatA or ccbl
- ornithine aminotransferase: L-glutamate 5-semialdehyde + an L-alpha-amino acid <=> a 2-oxocarboxylate + L-ornithine [generic compartment 1]. Genes: oatA
- aromatic-amino-acid transaminase: 2-oxoglutarate + an aromatic L-alpha-amino acid <=> a 2-oxo acid + L-glutamate [generic compartment 1]. Genes: DDB_G0272014 or DDB_G0287711
- tyrosine transaminase: 2-oxoglutarate + L-tyrosine <=> 3-(4-hydroxyphenyl)pyruvate + L-glutamate [generic compartment 1]. Genes: tat
- phosphoserine transaminase: O-phospho-L-serine + 2-oxoglutarate <=> 3-phosphooxypyruvate + L-glutamate [generic compartment 1]. Genes: serC
- branched-chain-amino-acid transaminase: (S)-3-methyl-2-oxopentanoate + L-glutamate <=> L-isoleucine + 2-oxoglutarate [generic compartment 1]. Genes: bcaA
- aspartate transaminase: L-aspartate + 2-oxoglutarate <=> oxaloacetate + L-glutamate [generic compartment 1]. Genes: aatB or aatA
- branched-chain-amino-acid transaminase: L-leucine + 2-oxoglutarate <=> 4-methyl-2-oxopentanoate + L-glutamate [generic compartment 1]. Genes: bcaA
- 4-aminobutyrate--2-oxoglutarate transaminase: 2-oxoglutarate + 4-aminobutanoate <=> succinate semialdehyde + L-glutamate [generic compartment 1]. Genes: gabT
- acetylornithine transaminase: N-acetyl-L-glutamate 5-semialdehyde + L-glutamate <=> 2-oxoglutarate + N(2)-acetyl-L-ornithine [generic compartment 1]. Genes: argD
- alanine--glyoxylate transaminase: L-alanine + glyoxylate <=> pyruvate + glycine [generic compartment 1]. Genes: agxt
- alanine transaminase: L-alanine + 2-oxoglutarate <=> pyruvate + L-glutamate [generic compartment 1]. Genes: DDB_G0285899
- branched-chain-amino-acid transaminase: L-valine + 2-oxoglutarate <=> 3-methyl-2-oxobutanoate + L-glutamate [generic compartment 1]. Genes: bcaA

Group: Transferases: transferring nitrogenous groups (EC 2.6)
